MapMan bin: Protein homeostasis > proteolysis > metallopeptidase activities > FtsH endopeptidase activities
Species: Glycine max
Database: MapMan bin assignment (MapMan store resource 533)
Identifier: 19.4.5.8
Parent bin: Protein homeostasis > proteolysis > metallopeptidase activities
Child terms with annotated genes: Protein homeostasis > proteolysis > metallopeptidase activities > FtsH endopeptidase activities > FtsH mitochondrial protease complexes (12); Protein homeostasis > proteolysis > metallopeptidase activities > FtsH endopeptidase activities > FtsH plastidial protease complexes (12)

Protein homeostasis > proteolysis > metallopeptidase activities > FtsH endopeptidase activities > FtsH mitochondrial protease complexes (12):
LOC100806656 LOC100794322 LOC100808349 LOC100815980 LOC100777248 LOC100784979 LOC100807188 LOC100779966 LOC100791896 LOC100814187 LOC100806468 LOC100776957

Protein homeostasis > proteolysis > metallopeptidase activities > FtsH endopeptidase activities > FtsH plastidial protease complexes (12):
FTSH9, glyma.09g237900, glyma.u026800, LOC100784181, LOC100787279, LOC100788601, LOC100798355, LOC100800195, LOC100800550, LOC100803824, LOC100807408, LOC100816354
